A KEGG organism pathway
Organism: Methanobacterium congolense (Prokaryotes > Archaea > Methanobacteriota > Methanobacterium)
The steps and any description are KEGG's general ones. This genome's genes are matched to them by orthology.

## Genes
  MCBB_2305: putative N-glycosylase/DNA lyase [K03660; EC 3.2.2.-, 4.2.99.18]
  nth_3 (MCBB_1251): Endonuclease III [K10773; EC 3.2.2.-, 4.2.99.18]
  pcn (MCBB_2200): DNA polymerase sliding clamp [K04802]
  fen (MCBB_0569): Flap endonuclease 1 [K04799; EC 3.1.-.-]
  lig (MCBB_0172): DNA ligase [K10747; EC 6.5.1.1, 6.5.1.6, 6.5.1.7]
  MCBB_2140: Uracil-DNA glycosylase [K21929; EC 3.2.2.27]
  exoA (MCBB_0196): Exodeoxyribonuclease [K01142; EC 3.1.11.2]
  MCBB_0734: putative protein [K01142; EC 3.1.11.2]
  nfo (MCBB_0201): putative endonuclease 4 [K01151; EC 3.1.21.2]
  recJ (MCBB_0503): Single-stranded-DNA-specific exonuclease RecJ [K07462; EC 3.1.-.-]
  MCBB_2334: putative protein MJ0831 [K07462; EC 3.1.-.-]

This pathway is Base excision repair - Methanobacterium congolense.
KEGG pathway mcub03410
Class: Genetic Information Processing > Replication and repair

Base excision repair (BER) is the predominant DNA damage repair pathway for the processing of small base lesions, derived from oxidation and alkylation damages. BER is normally defined as DNA repair initiated by lesion-specific DNA glycosylases and completed by either of the two sub-pathways: short-patch BER where only one nucleotide is replaced and long-patch BER where 2-13 nucleotides are replaced. Each sub-pathway of BER relies on the formation of protein complexes that assemble at the site of the DNA lesion and facilitate repair in a coordinated fashion. This process of complex formation appears to provide an increase in specificity and efficiency to the BER pathway, thereby facilitating the maintenance of genome integrity by preventing the accumulation of highly toxic repair intermediates.
